Organism: Mus musculus (translated from human by orthology)
Evidence: text mining, prediction, high-throughput screens or automatic expansion of pathway diagrams; not curated as such by hand

Text-mined or predicted regulation:
- Cdkn1a (Cyclin-dependent kinase inhibitor 1) acts on [this gene product] [REACH, Sparser; PMID 18316782, 19225459, 20363321, 21481793, 9823899]
- Egf (Pro-epidermal growth factor) acts on [this gene product] [BEL-Large-Corpus, REACH, Sparser; PMID 10712905, 11316611, 17081983, 18465753, 27104980]
- Epo (Erythropoietin) acts on [this gene product] [BEL-Large-Corpus, REACH, Sparser; PMID 15026317, 16170185]
- Fgf2 (Fibroblast growth factor 2) acts on [this gene product] [REACH, Sparser; PMID 12952943, 28057484]
- Il1b (Interleukin-1 beta) acts on [this gene product] [REACH; PMID 23143065, 23891856]
- Appl1 (DCC-interacting protein 13-alpha) acts on [this gene product] [REACH; PMID 21926268]
- Avp (Vasopressin-neurophysin 2-copeptin) acts on [this gene product] [Sparser; PMID 18667481]
- Calca (Calcitonin) acts on [this gene product] [RLIMS-P; PMID 18055485]
- Calca (Calcitonin gene-related peptide 1) acts on [this gene product] [RLIMS-P; PMID 18055485]
- Camk2g (Calcium/calmodulin-dependent protein kinase type II subunit gamma) acts on [this gene product] [RLIMS-P; PMID 22592532]
- Ccn4 (CCN family member 4) acts on [this gene product] [Sparser; PMID 24036215]
- Cd209b (CD209 antigen-like protein B) acts on [this gene product] [REACH; PMID 25018754]
- Cxcl12 (Stromal cell-derived factor 1) acts on [this gene product] [REACH, Sparser; PMID 15601627]
- Dlx3 (Homeobox protein DLX-3) acts on [this gene product] [REACH, Sparser; PMID 19282665]
- Gcg (Pro-glucagon) acts on [this gene product] [Sparser; PMID 22826029]
- Grb2 (Growth factor receptor-bound protein 2) acts on [this gene product] [REACH; PMID 21745501]
- Hck (Tyrosine-protein kinase HCK) acts on [this gene product] [NetworKIN; PMID 17570479]
- Ifng (Interferon gamma) acts on [this gene product] [REACH; PMID 23143065]
- Il2 (Interleukin-2) acts on [this gene product] [REACH; PMID 27742828]
- Il4 (Interleukin-4) acts on [this gene product] [REACH; PMID 27742828]
- Ins1 (Insulin-1) acts on [this gene product] [Sparser; PMID 21926268]
- Ins2 (Insulin-2) acts on [this gene product] [Sparser; PMID 21926268]
- Kng1 (Kininogen-1) acts on [this gene product] [RLIMS-P; PMID 15470067]
- Kng2 acts on [this gene product] [RLIMS-P; PMID 15470067]
- Lgi1 (Leucine-rich glioma-inactivated protein 1) acts on [this gene product] [REACH; PMID 15047712]
- Osm (Oncostatin-M) acts on [this gene product] [Sparser; PMID 18821707]
- Park7 (Parkinson disease protein 7 homolog) acts on [this gene product] [REACH; PMID 28954246]
- Prkacb (cAMP-dependent protein kinase catalytic subunit beta) acts on [this gene product] [NetworKIN; PMID 17570479]
- Prkdc (DNA-dependent protein kinase catalytic subunit) acts on [this gene product] [NetworKIN; PMID 17570479]
- Rassf1 acts on [this gene product] [BEL-Large-Corpus; PMID 19223555]
- Rps6ka3 (Ribosomal protein S6 kinase alpha-3) acts on [this gene product] [NetworKIN; PMID 17570479]
- Spg7 (Mitochondrial inner membrane m-AAA protease component paraplegin) acts on [this gene product] [Sparser; PMID 15007072]
- Spp1 acts on [this gene product] [REACH, RLIMS-P; PMID 20868520]
- Signalling regulators without a cited paper, each acts on [this gene product]: Lyn [Reactome]
- Jun (Transcription factor Jun) induces transcription of [this gene product] [ExTRI; PMID 20444941]
- Nr2e1 (Nuclear receptor subfamily 2 group E member 1) induces transcription of [this gene product] [ExTRI; PMID 8430097]
- Snai1 (Zinc finger protein SNAI1) induces transcription of [this gene product] [ExTRI; PMID 16924233]
- Sp1 induces transcription of [this gene product] [ExTRI; PMID 20971080]
- Transcription factors without a cited paper, each regulates transcription of [this gene product]: Cebpa, E2f1, E2f4, Esr1, Ets1, Fos, Foxa1, Runx1, Sox2, Stat1, Tfap2c [PAZAR, DoRothEA confidence D]; Ets2 [IntAct, DoRothEA confidence D]; Hnf4a [HOCOMOCO, JASPAR, PAZAR, DoRothEA confidence C]; Srf, Yy1 [ENCODE-proximal]; Zfp384 [ReMap, DoRothEA confidence D]
- Phosphorylation at Ser29 by Mapk3 [NCI-PID, Reactome; PMID 14654779, 15664191, 19541618, 19933846]; Pin1rt1 [NCI-PID; PMID 12932319, 15664191, 19933846]; Pin1 [NCI-PID; PMID 12932319, 15664191, 19933846]
- Phosphorylation at Ser43 by Rps6ka3 [KEA; PMID 17570479]; Pak1 [PhosphoNetworks]; Mapk3 [Reactome]
- Phosphorylation at Ser233 by Pak1 [PhosphoNetworks]
- Phosphorylation at Thr258 by Pak1 [PhosphoNetworks]
- Phosphorylation at Ser259 by Kras [NCI-PID; PMID 10205168, 12932319, 19541618, 19595761, 19933846, 7760835, 8601312]; Hras [NCI-PID; PMID 10205168, 12932319, 19541618, 19595761, 19933846, 7760835, 8601312]; Nras [NCI-PID; PMID 10205168, 12932319, 19541618, 19595761, 19933846, 7760835, 8601312]; Pin1rt1 [REACH; PMID 23487407]; Pin1 [REACH; PMID 23487407]; Spp1 [REACH; PMID 20868520]; Cdkn1a [Sparser; PMID 18316782]; Il1b [REACH; PMID 23143065]; Rassf1 [BEL-Large-Corpus; PMID 19223555]; Atf2 [REACH; PMID 20562914]; Appl1 [REACH; PMID 21926268]; Grb2 [REACH; PMID 21745501]; Lgi1 [REACH; PMID 15047712]; Ifng [REACH; PMID 23143065]; Calca [RLIMS-P; PMID 18055485]; Calca [RLIMS-P; PMID 18055485]; Stk3 [RLIMS-P; PMID 20212043]; Avp [Sparser; PMID 18667481]; Rps6ka3 [KEA; PMID 17570479]; Mapk1 [Reactome]; Mapk3 [Reactome]
- Phosphorylation at Thr268 by Hras [NCI-PID; PMID 10531446, 11032808, 11136732, 12750173, 12917261, 1386920, 1639773, 1708096, 1996324, 8805624]; Kras [NCI-PID; PMID 10531446, 11136732, 12750173, 12917261, 1386920, 1639773, 1708096, 1996324, 8805624]; Nras [NCI-PID; PMID 10531446, 11136732, 12750173, 12917261, 1386920, 1639773, 1708096, 1996324, 8805624]; Prkcb [NCI-PID; PMID 12917261, 1386920]; Prkca [NCI-PID; PMID 12917261, 1386920]
- Phosphorylation at Thr269 by Hras [NCI-PID; PMID 11134016, 11136732, 11948414, 12750173, 16093354, 18775988, 19595761, 1990291, 8180183, 8332195, 8503013, 9665134]; Kras [NCI-PID; PMID 11134016, 11136732, 12750173, 16093354, 18775988, 19595761, 1990291, 8180183, 8332195, 8503013, 9665134]; Nras [NCI-PID; PMID 11134016, 11136732, 12750173, 16093354, 18775988, 19595761, 1990291, 8180183, 8332195, 8503013, 9665134]; Ywhaz [NCI-PID; PMID 11134016, 16093354, 18775988, 19595761, 1990291, 8180183, 8332195, 8503013, 9665134]; [this gene product] [RLIMS-P; PMID 15642359]
- Phosphorylation at Ser289 by Pin1rt1 [NCI-PID; PMID 12932319, 15664191, 19933846]; Pin1 [NCI-PID; PMID 12932319, 15664191, 19933846]
- Phosphorylation at Ser294 by Egf [BEL-Large-Corpus; PMID 17081983]
- Phosphorylation at Ser296 by Pin1rt1 [NCI-PID; PMID 12932319, 15664191, 19933846]; Pin1 [NCI-PID; PMID 12932319, 15664191, 19933846]
- Phosphorylation at Ser301 by Pin1rt1 [NCI-PID; PMID 12932319, 15664191, 19933846]; Pin1 [NCI-PID; PMID 12932319, 15664191, 19933846]; Egf [BEL-Large-Corpus; PMID 17081983]
- Phosphorylation at Ser338 by Hras [NCI-PID; PMID 10205168, 11134016, 11948414, 12932319, 16093354, 17569879, 18775988, 19541618, 19595761, 1990291, 19933846, 7760835, 8180183, 8332195, 8503013, 8601312, 9665134]; Kras [NCI-PID; PMID 10205168, 11134016, 12932319, 16093354, 18775988, 19541618, 19595761, 1990291, 19933846, 7760835, 8180183, 8332195, 8503013, 8601312, 9665134]; Nras [NCI-PID; PMID 10205168, 11134016, 12932319, 16093354, 18775988, 19541618, 19595761, 1990291, 19933846, 7760835, 8180183, 8332195, 8503013, 8601312, 9665134]; Ywhaz [NCI-PID; PMID 11134016, 16093354, 18775988, 19595761, 1990291, 8180183, 8332195, 8503013, 9665134]; Cdkn1a [REACH, Sparser; PMID 18316782, 19225459, 20363321, 21481793, 9823899]; Egf [REACH, Sparser; PMID 10712905, 11316611, 18465753, 27104980]; Pak5 [Sparser; PMID 18465753, 23162742, 25632266, 32383357]; Pin1rt1 [NCI-PID; PMID 12932319, 15664191, 19933846]; Pin1 [NCI-PID; PMID 12932319, 15664191, 19933846]; Pak2 [REACH, RLIMS-P, Reactome, Sparser; PMID 11316611, 22880011, 25725287]; Fgf2 [REACH, Sparser; PMID 12952943, 28057484]; Prkcb [REACH; PMID 22826029]; Cxcl12 [REACH, Sparser; PMID 15601627]; Dlx3 [REACH, Sparser; PMID 19282665]; Cd209b [REACH; PMID 25018754]; Spp1 [REACH, RLIMS-P; PMID 20868520]; Epo [REACH, Sparser; PMID 15026317]; Il4 [REACH; PMID 27742828]; Il2 [REACH; PMID 27742828]; Il1b [REACH; PMID 23891856]; Pebp1 [REACH; PMID 23416466]; Pbp2 [REACH; PMID 23416466]; Park7 [REACH; PMID 28954246]; Camk2g [RLIMS-P; PMID 22592532]; Kng2 [RLIMS-P; PMID 15470067]; Kng1 [RLIMS-P; PMID 15470067]; Spg7 [Sparser; PMID 15007072]; Ins1 [Sparser; PMID 21926268]; Ins2 [Sparser; PMID 21926268]; Osm [Sparser; PMID 18821707]; Ccn4 [Sparser; PMID 24036215]; Gcg [Sparser; PMID 22826029]; Prkacb [KEA; PMID 17570479]; Jak2 [Reactome]
- Phosphorylation at Tyr340 by [this gene product] [RLIMS-P; PMID 19649278]; Cd209b [REACH; PMID 25018754]; Cdkn1a [REACH; PMID 20363321]; Lyn [Reactome]; Fyn [Reactome]
- Phosphorylation at Tyr341 by Cd209b [REACH; PMID 25018754]; Cdkn1a [REACH; PMID 20363321]; Epo [BEL-Large-Corpus; PMID 16170185]; Jak1 [BEL-Large-Corpus; PMID 16170185]; Hck [KEA; PMID 17570479]; [this gene product] [Reactome]; Fyn [Reactome]
- Phosphorylation at Ser471 by Kras [NCI-PID; PMID 11134016, 16093354, 18775988, 19595761, 1990291, 8180183, 8332195, 8503013, 9665134]; Hras [NCI-PID; PMID 11134016, 16093354, 18775988, 19595761, 1990291, 8180183, 8332195, 8503013, 9665134]; Nras [NCI-PID; PMID 11134016, 16093354, 18775988, 19595761, 1990291, 8180183, 8332195, 8503013, 9665134]; Ywhaz [NCI-PID; PMID 11134016, 16093354, 18775988, 19595761, 1990291, 8180183, 8332195, 8503013, 9665134]
- Phosphorylation at Thr491 by Kras [NCI-PID; PMID 10205168, 12932319, 19541618, 19595761, 19933846, 7760835, 8601312]; Hras [NCI-PID; PMID 10205168, 12932319, 19541618, 19595761, 19933846, 7760835, 8601312]; Nras [NCI-PID; PMID 10205168, 12932319, 19541618, 19595761, 19933846, 7760835, 8601312]; Pin1rt1 [NCI-PID; PMID 12932319, 15664191, 19933846]; Pin1 [NCI-PID; PMID 12932319, 15664191, 19933846]; Src [Reactome]; Jak2 [Reactome]; [this gene product] [Reactome]
- Phosphorylation at Ser494 by Kras [NCI-PID; PMID 10205168, 12932319, 19541618, 19595761, 19933846, 7760835, 8601312]; Hras [NCI-PID; PMID 10205168, 12932319, 19541618, 19595761, 19933846, 7760835, 8601312]; Nras [NCI-PID; PMID 10205168, 12932319, 19541618, 19595761, 19933846, 7760835, 8601312]; Pin1rt1 [NCI-PID; PMID 12932319, 15664191, 19933846]; Pin1 [NCI-PID; PMID 12932319, 15664191, 19933846]; Src [Reactome]; Jak2 [Reactome]; [this gene product] [Reactome]
- Phosphorylation at Ser499 by Prkdc [KEA; PMID 17570479]
- Phosphorylation at Ser621 by Hras [NCI-PID; PMID 10205168, 11032808, 12917261, 1386920, 1639773, 1708096, 1996324, 8340422, 8805624]; Kras [NCI-PID; PMID 10205168, 12917261, 1386920, 1639773, 1708096, 1996324, 8340422, 8805624]; Nras [NCI-PID; PMID 10205168, 12917261, 1386920, 1639773, 1708096, 1996324, 8340422, 8805624]; Prkcb [NCI-PID; PMID 12917261, 1386920]; Prkca [NCI-PID; PMID 12917261, 1386920]; Plk1 [REACH, RLIMS-P; PMID 27003818]
- Phosphorylation at Ser642 by Mapk3 [NCI-PID, Reactome; PMID 14654779, 15664191, 19541618, 19933846]; Pin1rt1 [NCI-PID; PMID 12932319, 15664191, 19933846]; Pin1 [NCI-PID; PMID 12932319, 15664191, 19933846]

Target: Raf1
Identifier: Q99N57
Protein name: RAF proto-oncogene serine/threonine-protein kinase